NAD(+) biosynthesis in Nonomuraea soli

Class: Cofactor biosynthesis. Proteins placed by automatic annotation (unreviewed entries).

Sub-pathway: iminoaspartate from L-aspartate (oxidase route)
Step 1 of 1: L-aspartate oxidase (EC 1.4.3.16); nicotinate-nucleotide diphosphorylase (carboxylating) (EC 2.4.2.19). Genes: HNR30_003528 (A0A7W0CJP4)
  L-aspartate + O2 = iminosuccinate + H2O2 [RHEA:25876]
  nicotinate beta-D-ribonucleotide + CO2 + diphosphate = quinolinate + 5-phospho-alpha-D-ribose 1-diphosphate + 2 H(+) [RHEA:12733]

Sub-pathway: nicotinate D-ribonucleotide from nicotinate
Step 1 of 1: nicotinate phosphoribosyltransferase (EC 6.3.4.21). Genes: HNR30_004498 (A0A7W0CLA0)
  5-phospho-alpha-D-ribose 1-diphosphate + nicotinate + ATP + H2O = nicotinate beta-D-ribonucleotide + ADP + phosphate + diphosphate [RHEA:36163]

Sub-pathway: deamido-NAD(+) from nicotinate D-ribonucleotide
Step 1 of 1: nicotinate-nucleotide adenylyltransferase (EC 2.7.7.18). Genes: nadD (HNR30_008308, A0A7W0HVD7)
  nicotinate beta-D-ribonucleotide + ATP + H(+) = deamido-NAD(+) + diphosphate [RHEA:22860]

Sub-pathway: NAD(+) from deamido-NAD(+) (L-Gln route)
Step 1 of 1: NAD(+) synthase (glutamine-hydrolyzing) (EC 6.3.5.1). Genes: nadE (HNR30_000708, A0A7W0HN39)
  deamido-NAD(+) + L-glutamine + ATP + H2O = L-glutamate + AMP + diphosphate + NAD(+) + H(+) [RHEA:24384]

Sub-pathway: quinolinate from L-kynurenine
Step 1 of 3: kynurenine 3-monooxygenase (EC 1.14.13.9). Genes: kmo (HNR30_002228, A0A7W0HPL8)
  L-kynurenine + NADPH + O2 + H(+) = 3-hydroxy-L-kynurenine + NADP(+) + H2O [RHEA:20545]
Step 2 of 3: kynureninase (EC 3.7.1.3). Genes: HNR30_003593 (A0A7W0HQW9)
  3-hydroxy-L-kynurenine + H2O = 3-hydroxyanthranilate + L-alanine + H(+) [RHEA:25143]
  L-kynurenine + H2O = anthranilate + L-alanine + H(+) [RHEA:16813]
Step 3 of 3: 3-hydroxyanthranilate 3,4-dioxygenase (EC 1.13.11.6). Genes: nbaC (HNR30_002420, A0A7W0CH72), nbaC (HNR30_003586, A0A7W0CJD9)
  3-hydroxyanthranilate + O2 = (2Z,4Z)-2-amino-3-carboxymuconate 6-semialdehyde [RHEA:17953]

Sub-pathway: quinolinate from iminoaspartate
Step 1 of 1: quinolinate synthase (EC 2.5.1.72). Genes: nadA (HNR30_000785, A0A7W0HN49)
  iminosuccinate + dihydroxyacetone phosphate = quinolinate + phosphate + 2 H2O + H(+) [RHEA:25888]
